One subsystem of EMBL GEMs Marinospirillum minutulum DSM 6287, a genome-scale metabolic model of Marinospirillum minutulum DSM 6287: 6 reactions and 7 genes.
The model file names no subsystems; reactions are grouped by the subsystem or pathway that their identifiers have in BiGG, VMH, KEGG or MetaCyc, so a group may be only a fragment of its pathway.

1. Glutamine synthetase, EC 6.3.1.2
   ATP + L-Glutamate + Ammonium -> ADP + L-Glutamine + H+ + Phosphate  (cytosol)
   Genes: WP_027848687.1

2. Glutaminase, EC 6.3.5.5
   L-Glutamine + H2O -> L-Glutamate + Ammonium  (cytosol)
   Genes: WP_084482816.1

3. Glutamate Decarboxylase, EC 4.1.1.15
   L-Glutamate + H+ -> 4-Aminobutanoate + CO2  (cytosol)
   Genes: WP_027848364.1

4. Glutamate dehydrogenase  NAD, EC 1.4.1.4
   L-Glutamate + H2O + NAD+ -> 2-Oxoglutarate + H+ + NADH + Ammonium  (cytosol)
   Genes: WP_051168299.1

5. Glutamate dehydrogenase (NADP), EC 1.4.1.4
   L-Glutamate + H2O + NADP+ <-> 2-Oxoglutarate + H+ + NADPH + Ammonium  (cytosol)
   Genes: WP_027849767.1

6. Glutamate synthase (NADPH), EC 1.4.1.13
   2-Oxoglutarate + L-Glutamine + H+ + NADPH -> 2 L-Glutamate + NADP+  (cytosol)
   Genes: WP_027848046.1 and WP_051168111.1

Genes: WP_027848687.1, WP_027848364.1, WP_051168299.1, WP_027849767.1, WP_084482816.1, WP_027848046.1, WP_051168111.1

Subsystem: Glutamate metabolism